Benzoate degradation - Dickeya lacustris
KEGG pathway dlc00362
Organism: Dickeya lacustris (Prokaryotes > Bacteria > Enterobacteria > Dickeya)
Genes are placed on KEGG's reference pathway by orthology. The organism may not use every step.
Class: Metabolism > Xenobiotics biodegradation and metabolism

Reactions:
Cyclohexane-1-carboxylate => trans-4-Hydroxycyclohexanecarboxylate. Cyclohexane-1-carboxylate + 2 Reduced ferredoxin + Oxygen + 2 H+ <=> trans-4-Hydroxycyclohexanecarboxylate + 2 Oxidized ferredoxin + H2O (R13327, EC 1.14.15.40). Catalysed by ferredoxin, 2Fe-2S: fdx (O1Q98_06495).
4-Hydroxy-2-oxopentanoate => Acetaldehyde + Pyruvate. Acetaldehyde + Pyruvate <=> 4-Hydroxy-2-oxopentanoate (R00750, EC 4.1.3.39). Catalysed by 4-hydroxy 2-oxovalerate aldolase: O1Q98_07865.
2-Hydroxymuconate <=> gamma-Oxalocrotonate (R03966, EC 5.3.2.6). Catalysed by 4-oxalocrotonate tautomerase: pptA (O1Q98_03230), O1Q98_11165, O1Q98_16310.
3-Oxoadipyl-CoA => Succinyl-CoA + Acetyl-CoA. Succinyl-CoA + Acetyl-CoA <=> CoA + 3-Oxoadipyl-CoA (R00829, EC 2.3.1.16). Catalysed by acetyl-CoA acyltransferase: fadI (O1Q98_05480), fadA (O1Q98_10415).
3-Hydroxypimeloyl-CoA => 3-Oxopimeloyl-CoA. 3-Hydroxypimeloyl-CoA + NAD+ <=> 3-Oxopimeloyl-CoA + NADH + H+ (R05305, EC 1.1.1.35). Catalysed by 3-hydroxyacyl-CoA dehydrogenase / enoyl-CoA hydratase / 3-hydroxybutyryl-CoA epimerase: fadJ (O1Q98_05485); 3-hydroxyacyl-CoA dehydrogenase / enoyl-CoA hydratase / 3-hydroxybutyryl-CoA epimerase / enoyl-CoA isomerase: fadB (O1Q98_10410).
3-Oxopimeloyl-CoA => Glutaryl-CoA. 3-Oxopimeloyl-CoA + CoA <=> Glutaryl-CoA + Acetyl-CoA (R05586, EC 2.3.1.16). Catalysed by acetyl-CoA acyltransferase: fadI, fadA.
Crotonoyl-CoA => (S)-3-Hydroxybutanoyl-CoA. (S)-3-Hydroxybutanoyl-CoA <=> Crotonoyl-CoA + H2O (R03026, EC 4.2.1.17). Catalysed by 3-hydroxyacyl-CoA dehydrogenase / enoyl-CoA hydratase / 3-hydroxybutyryl-CoA epimerase: fadJ; 3-hydroxyacyl-CoA dehydrogenase / enoyl-CoA hydratase / 3-hydroxybutyryl-CoA epimerase / enoyl-CoA isomerase: fadB.
Acetoacetyl-CoA => Acetyl-CoA. 2 Acetyl-CoA <=> CoA + Acetoacetyl-CoA (R00238, EC 2.3.1.16). Catalysed by acetyl-CoA acyltransferase: fadI, fadA.
